Organism: Corynebacterium ureicelerivorans. Proteins placed by automatic annotation (unreviewed entries).

Sub-pathway: CO(2) and NH(3) from urea (urease route)
Step 1 of 1: urease (EC 3.5.1.5). Genes: ureC (CUREI_02650, A0A077HH61), ureA (CUREI_02640, A0A077HIT8), ureB (CUREI_02645, A0A077HP11)
  urea + 2 H2O + H(+) = hydrogencarbonate + 2 NH4(+) [RHEA:20557]

Pathway: urea degradation (nitrogen metabolism) in Corynebacterium ureicelerivorans.
